# Glyoxylate and dicarboxylate metabolism - Spironucleus salmonicida
KEGG pathway ssao00630
Organism: Spironucleus salmonicida (Eukaryotes > Protists > Metamonada > Diplomonads)
Derived from the reference map by orthology, which does not show that the pathway is active here.
Only part of this genome's gene assignments is listed here.
Class: Metabolism > Carbohydrate metabolism

[Reactions]
2-Phosphoglycolate => Glycolate. 2-Phosphoglycolate + H2O <=> Glycolate + Orthophosphate (R01334, EC 3.1.3.18). Catalysed by phosphoglycolate phosphatase: SS50377_24145 (94298168).
Glycine => L-Serine. 5,10-Methylenetetrahydrofolate + Glycine + H2O <=> Tetrahydrofolate + L-Serine (R00945, EC 2.1.2.1). Catalysed by glycine hydroxymethyltransferase: SS50377_27994 (94302017).
(S)-Malate <=> Oxaloacetate. (S)-Malate + NAD+ <=> Oxaloacetate + NADH + H+ (R00342, EC 1.1.1.37). Catalysed by malate dehydrogenase: SS50377_21869 (94295892), SS50377_21895 (94295918).
D-Glycerate => 2-Phospho-D-glycerate. D-Glycerate + ATP <=> 2-Phospho-D-glycerate + ADP (R08572, EC 2.7.1.165). Catalysed by glycerate 2-kinase: SS50377_20290 (94294313).
